Organism: Anabarilius grahami. Proteins placed by automatic annotation (unreviewed entries).

Other members. Genes: DPX16_20337 (A0A3N0XI05), DPX16_20336 (A0A3N0XJ08), DPX16_5599 (A0A3N0Y9Z4), DPX16_5600 (A0A3N0YA30), DPX16_5601 (A0A3N0YBA2)

Pathway: GDP-L-fucose biosynthesis via de novo pathway (nucleotide-sugar biosynthesis) in Anabarilius grahami.
